Gluconeogenesis in Brooklawnia sp. SH051

Genome GCF_030297015.1 (Actinomycetota); 3 of 6 orthologous groups present.

- PpsA, Phosphoenolpyruvate synthase/pyruvate phosphate dikinase (COG0574; EC 2.7.9.1;EC 2.7.9.2): QUE25_RS07160 (WP_286268444.1, 848 aa), QUE25_RS08295 (WP_286263934.1, 881 aa)
- PckG, Phosphoenolpyruvate carboxykinase, GTP-dependent (COG1274; EC 4.1.1.32): QUE25_RS01100 (WP_286266758.1, 634 aa)
- SuhB, Archaeal fructose-1,6-bisphosphatase (COG0483; EC 3.1.3.11): QUE25_RS13015 (WP_286265693.1, 263 aa), QUE25_RS13885 (WP_286266015.1, 280 aa)
Not found in this genome: PckA (COG1866), Fbp (COG0158), FbpC (COG3855)
